beta-Lactam resistance - Vagococcus lutrae
KEGG pathway vlu01501
Organism: Vagococcus lutrae (Prokaryotes > Bacteria > Bacilli > Vagococcus)
Derived from the reference map by orthology, which does not show that the pathway is active here.
Only part of this genome's gene assignments is listed here.
Class: Human Diseases > Drug resistance: antimicrobial

Interactions and regulation (reference wiring, genes placed by orthology):
  beta-Lactam antibiotics inhibits M2919_01875 [mrcA].

Genes:
  M2919_01875: PBP1A family penicillin-binding protein [K05366; EC 2.4.99.28, 3.4.16.4]
  M2919_10010: penicillin-binding transpeptidase domain-containing protein [K18149]
